A KEGG organism pathway
Organism: Vibrio tubiashii (Prokaryotes > Bacteria > other Gammaproteobacteria > Vibrio)
Derived from the reference map by orthology, which does not show that the pathway is active here.

[Reaction sequence 1 (genes listed for only part of it)]
1. L-Aspartate => 4-Phospho-L-aspartate. ATP + L-Aspartate <=> ADP + 4-Phospho-L-aspartate (R00480, EC 2.7.2.4). Catalysed by aspartate kinase: IX91_13200, IX91_13520, IX91_15725; bifunctional aspartokinase / homoserine dehydrogenase 1: thrA (IX91_12695); bifunctional aspartokinase / homoserine dehydrogenase 2: metL (IX91_14390).
2. 4-Phospho-L-aspartate => L-Aspartate 4-semialdehyde. L-Aspartate 4-semialdehyde + Orthophosphate + NADP+ <=> 4-Phospho-L-aspartate + NADPH + H+ (R02291, EC 1.2.1.11). Catalysed by aspartate-semialdehyde dehydrogenase: IX91_04575, IX91_10650.
3. L-Aspartate 4-semialdehyde <=> L-Homoserine. L-Homoserine + NAD+ <=> L-Aspartate 4-semialdehyde + NADH + H+ (R01773, EC 1.1.1.3). Catalysed by bifunctional aspartokinase / homoserine dehydrogenase 1: thrA; bifunctional aspartokinase / homoserine dehydrogenase 2: metL. Alternatively: L-Homoserine + NADP+ <=> L-Aspartate 4-semialdehyde + NADPH + H+ (R01775, EC 1.1.1.3). Catalysed by bifunctional aspartokinase / homoserine dehydrogenase 1: thrA; bifunctional aspartokinase / homoserine dehydrogenase 2: metL.
4. L-Homoserine <=> O-Succinyl-L-homoserine. Succinyl-CoA + L-Homoserine <=> CoA + O-Succinyl-L-homoserine (R01777, EC 2.3.1.46). Catalysed by homoserine O-succinyltransferase/O-acetyltransferase: IX91_07010.
5. O-Succinyl-L-homoserine => L-Cystathionine. O-Succinyl-L-homoserine + L-Cysteine <=> L-Cystathionine + Succinate (R03260, EC 2.5.1.48). Catalysed by cystathionine gamma-synthase: IX91_14385.
6. From the product of step 3: L-Homoserine => O-Phospho-L-homoserine. ATP + L-Homoserine <=> ADP + O-Phospho-L-homoserine (R01771, EC 2.7.1.39). Catalysed by homoserine kinase: IX91_12690.
7. O-Phospho-L-homoserine => L-Cystathionine. Reaction R13363. No gene is listed for this step.
8. L-Cystathionine => L-Homocysteine. L-Cystathionine + H2O <=> L-Homocysteine + Ammonia + Pyruvate (R01286, EC 4.4.1.13). Catalysed by cysteine-S-conjugate beta-lyase: IX91_06075; cysteine-S-conjugate beta-lyase: IX91_15650.
9. L-Homocysteine => L-Methionine. 5-Methyltetrahydrofolate + L-Homocysteine <=> Tetrahydrofolate + L-Methionine (R00946, EC 2.1.1.13). Catalysed by 5-methyltetrahydrofolate--homocysteine methyltransferase: IX91_01540. Alternatively: 5-Methyltetrahydropteroyltri-L-glutamate + L-Homocysteine <=> Tetrahydropteroyltri-L-glutamate + L-Methionine (R04405, EC 2.1.1.14). Catalysed by 5-methyltetrahydropteroyltriglutamate--homocysteine methyltransferase: IX91_09420, IX91_21465.

[Reaction sequence 2]
1. L-Serine <=> O-Acetyl-L-serine. L-Serine + Acetyl-CoA <=> O-Acetyl-L-serine + CoA (R00586, EC 2.3.1.30). Catalysed by serine O-acetyltransferase: cysE (IX91_14255).
2. O-Acetyl-L-serine + Hydrogen sulfide => L-Cysteine. O-Acetyl-L-serine + Hydrogen sulfide <=> L-Cysteine + Acetate (R00897, EC 2.5.1.47). Catalysed by cysteine synthase: IX91_09945, IX91_11550.

[Reaction sequence 3 (genes listed for only part of it)]
1. L-Methionine => S-Adenosyl-L-methionine. Orthophosphate + Diphosphate + S-Adenosyl-L-methionine <=> ATP + L-Methionine + H2O (R00177, EC 2.5.1.6). Catalysed by S-adenosylmethionine synthetase: IX91_01840.
2. S-Adenosyl-L-methionine => S-Adenosyl-L-homocysteine. Reaction R10404. No gene is listed for this step.
3. S-Adenosyl-L-homocysteine => S-Ribosyl-L-homocysteine. S-Adenosyl-L-homocysteine + H2O <=> S-Ribosyl-L-homocysteine + Adenine (R00194, EC 3.2.2.9). Catalysed by adenosylhomocysteine nucleosidase: IX91_12665.
4. S-Ribosyl-L-homocysteine => L-Homocysteine. S-Ribosyl-L-homocysteine <=> (S)-4,5-Dihydroxypentane-2,3-dione + L-Homocysteine (R01291, EC 4.4.1.21). Catalysed by S-ribosylhomocysteine lyase: IX91_13110.
5. L-Homocysteine => L-Cystathionine. Reaction R10305. No gene is listed for this step.
6. L-Cystathionine <=> L-Cysteine. Reaction R01001. No gene is listed for this step.

[Further reactions]
5'-Methylthioadenosine => 5-Methylthio-D-ribose. 5'-Methylthioadenosine + H2O <=> Adenine + 5-Methylthio-D-ribose (R01401, EC 3.2.2.9). Catalysed by adenosylhomocysteine nucleosidase: IX91_12665.
5'-Methylthioadenosine => S-Methyl-5-thio-D-ribose 1-phosphate. 5'-Methylthioadenosine + Orthophosphate <=> Adenine + S-Methyl-5-thio-D-ribose 1-phosphate (R01402, EC 2.4.2.28). Catalysed by purine-nucleoside/S-methyl-5'-thioadenosine phosphorylase / adenosine deaminase: IX91_02865.
4-Methylthio-2-oxobutanoic acid => L-Methionine. 4-Methylthio-2-oxobutanoic acid + L-Glutamate <=> L-Methionine + 2-Oxoglutarate (R07396, EC 2.6.1.57). Catalysed by aromatic-amino-acid transaminase: IX91_08940.
S-Adenosyl-L-homocysteine => L-Homocysteine. S-Adenosyl-L-homocysteine + H2O <=> Adenosine + L-Homocysteine (R00192, EC 3.13.2.1). Catalysed by adenosylhomocysteinase: IX91_03820.
Methanethiol => L-Methionine. O-Acetyl-L-homoserine + Methanethiol <=> L-Methionine + Acetate (R00651, EC 2.5.1.49). Catalysed by O-acetylhomoserine (thiol)-lyase: IX91_03610.
5'-Methylthioadenosine => 5'-S-Methyl-5'-thioinosine. 5'-Methylthioadenosine + H2O <=> 5'-S-Methyl-5'-thioinosine + Ammonia (R09660, EC 3.5.4.31). Catalysed by 5-methylthioadenosine/S-adenosylhomocysteine deaminase: IX91_01155.
S-Adenosyl-L-methionine => N-Acyl-L-homoserine lactone + 5'-Methylthioadenosine. Acyl-[acyl-carrier protein] + S-Adenosyl-L-methionine <=> Acyl-carrier protein + 5'-Methylthioadenosine + N-Acyl-L-homoserine lactone (R08940, EC 2.3.1.184). Catalysed by acyl homoserine lactone synthase: IX91_06255.
S-Inosyl-L-homocysteine => S-Adenosyl-L-homocysteine. S-Adenosyl-L-homocysteine + H2O <=> S-Inosyl-L-homocysteine + Ammonia (R00193, EC 3.5.4.28). Catalysed by 5-methylthioadenosine/S-adenosylhomocysteine deaminase: IX91_01155.
L-Homoserine => O-Acetyl-L-homoserine. Acetyl-CoA + L-Homoserine <=> CoA + O-Acetyl-L-homoserine (R01776, EC 2.3.1.31). Catalysed by homoserine O-succinyltransferase/O-acetyltransferase: IX91_07010.
O-Acetyl-L-homoserine => L-Homocysteine. O-Acetyl-L-homoserine + Hydrogen sulfide <=> L-Homocysteine + Acetate (R01287, EC 2.5.1.49). Catalysed by O-acetylhomoserine (thiol)-lyase: IX91_03610.
O-Acetyl-L-homoserine => L-Homocysteine. O-Acetyl-L-homoserine + Thiosulfate + Thioredoxin + H+ <=> L-Homocysteine + Sulfite + Thioredoxin disulfide + Acetate (R02026). Catalysed by cystathionine gamma-synthase: IX91_14385; O-acetylhomoserine (thiol)-lyase: IX91_03610.
O-Acetyl-L-homoserine => L-Cystathionine. O-Acetyl-L-homoserine + L-Cysteine <=> L-Cystathionine + Acetate (R03217, EC 2.5.1.48). Catalysed by cystathionine gamma-synthase: IX91_14385.
O-Succinyl-L-homoserine => 2-Oxobutanoate. O-Succinyl-L-homoserine + H2O <=> 2-Oxobutanoate + Succinate + Ammonia (R00999, EC 2.5.1.48). Catalysed by cystathionine gamma-synthase: IX91_14385.
2-Oxobutanoate <=> (S)-2-Aminobutanoate. (S)-2-Aminobutanoate + 2-Oxoglutarate <=> 2-Oxobutanoate + L-Glutamate (R10991, EC 2.6.1.42). Catalysed by branched-chain amino acid aminotransferase: IX91_00095.
(S)-2-Aminobutanoate => gamma-L-Glutamyl-L-2-aminobutyrate. ATP + L-Glutamate + (S)-2-Aminobutanoate <=> ADP + Orthophosphate + gamma-L-Glutamyl-L-2-aminobutyrate (R10993, EC 6.3.2.2). Catalysed by glutamate---cysteine ligase: IX91_13120.
gamma-L-Glutamyl-L-2-aminobutyrate => Ophthalmate. ATP + gamma-L-Glutamyl-L-2-aminobutyrate + Glycine <=> ADP + Orthophosphate + Ophthalmate (R10994, EC 6.3.2.3). Catalysed by glutathione synthase: IX91_01815.
O-Succinyl-L-homoserine => L-Homocysteine. O-Succinyl-L-homoserine + Hydrogen sulfide <=> L-Homocysteine + Succinate (R01288, EC 2.5.1.48). Catalysed by cystathionine gamma-synthase: IX91_14385.
L-Cysteine <=> Pyruvate. L-Cysteine + H2O <=> Hydrogen sulfide + Pyruvate + Ammonia (R00782, EC 4.4.1.13, 4.4.1.28). Catalysed by cysteine-S-conjugate beta-lyase: IX91_06075; cysteine-S-conjugate beta-lyase: IX91_15650; L-cysteine desulfidase: IX91_09945.
3-Sulfino-L-alanine => 3-Sulfinylpyruvate. 3-Sulfino-L-alanine + 2-Oxoglutarate <=> 3-Sulfinylpyruvate + L-Glutamate (R02619, EC 2.6.1.1). Catalysed by aspartate aminotransferase: IX91_20110.
Mercaptopyruvate => 3-Mercaptolactate. 3-Mercaptolactate + NAD+ <=> Mercaptopyruvate + NADH + H+ (R03104, EC 1.1.1.27). Catalysed by L-lactate dehydrogenase: IX91_08305.
Mercaptopyruvate => Pyruvate. Mercaptopyruvate + Thioredoxin <=> Hydrogen sulfide + Pyruvate + Thioredoxin disulfide (R03105, EC 2.8.1.2). Catalysed by thiosulfate/3-mercaptopyruvate sulfurtransferase: IX91_19125.
L-Cysteine <=> Mercaptopyruvate. L-Cysteine + 2-Oxoglutarate <=> Mercaptopyruvate + Glutamate (R00896, EC 2.6.1.1). Catalysed by aspartate aminotransferase: IX91_20110.
L-Cysteate <=> 3-Sulfopyruvate. L-Cysteate + 2-Oxoglutarate <=> 3-Sulfopyruvate + L-Glutamate (R02433, EC 2.6.1.1). Catalysed by aspartate aminotransferase: IX91_20110.
L-Cysteate => HSO3- + Pyruvate. L-Cysteate + H2O <=> Pyruvate + HSO3- + Ammonia (R07634, EC 4.4.1.25). Catalysed by L-cysteate sulfo-lyase: IX91_16745.
L-Cysteine <=> D-Cysteine (R00903, EC 5.1.1.10). Catalysed by amino-acid racemase: IX91_20205.
L-Cystine => Thiocysteine. L-Cystine + H2O <=> Pyruvate + Ammonia + Thiocysteine (R02408, EC 4.4.1.13). Catalysed by cysteine-S-conjugate beta-lyase: IX91_06075; cysteine-S-conjugate beta-lyase: IX91_15650.
L-Serine => Dehydroalanine. L-Serine <=> Dehydroalanine + H2O (R00590, EC 4.3.1.17). Catalysed by L-serine dehydratase: IX91_08875, IX91_21105.
O-Phospho-L-serine <=> 3-Phosphonooxypyruvate. O-Phospho-L-serine + 2-Oxoglutarate <=> 3-Phosphonooxypyruvate + L-Glutamate (R04173, EC 2.6.1.52). Catalysed by phosphoserine aminotransferase: IX91_09460.
3-Phosphonooxypyruvate <=> 3-Phospho-D-glycerate. 3-Phospho-D-glycerate + NAD+ <=> 3-Phosphonooxypyruvate + NADH + H+ (R01513, EC 1.1.1.95). Catalysed by D-3-phosphoglycerate dehydrogenase / 2-oxoglutarate reductase: IX91_07745, IX91_12925, IX91_24050.
O-Phospho-L-serine => L-Cysteine. O-Phospho-L-serine + Hydrogen sulfide <=> L-Cysteine + Orthophosphate (R07274, EC 2.5.1.47). Catalysed by cysteine synthase: IX91_09945, IX91_11550.
L-Methionine S-oxide => L-Methionine. L-Methionine + Thioredoxin disulfide + H2O <=> L-Methionine S-oxide + Thioredoxin (R02025, EC 1.8.4.14). Catalysed by L-methionine (R)-S-oxide reductase: IX91_07390.
(2R)-3-Sulfolactate <=> 3-Sulfopyruvate. (2R)-3-Sulfolactate + NAD+ <=> 3-Sulfopyruvate + NADH + H+ (R07136, EC 1.1.1.37). Catalysed by malate dehydrogenase: IX91_13315.
D-Cysteate + H2O <=> Pyruvate + HSO3- + Ammonia (R13759). Catalysed by L-cysteate sulfo-lyase: IX91_16745.

[Compounds on the reference map, across all species]
S-Adenosyl-L-methionine; S-Adenosyl-L-homocysteine; Pyruvate; L-Alanine; L-Aspartate; Glutathione; Sulfate; L-Serine; L-Methionine; Sulfite; L-Cysteine; 2-Oxobutanoate; L-Homocysteine; 5'-Methylthioadenosine; 3-Phospho-D-glycerate; L-Homoserine; Hydrogen sulfide; Methanethiol; L-Aspartate 4-semialdehyde; L-Cystine; L-Cysteate; 3-Sulfino-L-alanine; D-Cysteine; Mercaptopyruvate; O-Acetyl-L-serine; O-Phospho-L-serine; O-Acetyl-L-homoserine; O-Phospho-L-homoserine; O-Succinyl-L-homoserine; S-Adenosylmethioninamine; 4-Methylthio-2-oxobutanoic acid; 1-Aminocyclopropane-1-carboxylate; L-Homocystine; Thiocysteine; Dehydroalanine; L-Cystathionine; (S)-2-Aminobutanoate; L-Methionine S-oxide; 4-Phospho-L-aspartate; 5-Methylthio-D-ribose; N-Formylmethionine; 3-Phosphonooxypyruvate; S-Inosyl-L-homocysteine; S-Ribosyl-L-homocysteine; S-Methyl-5-thio-D-ribose 1-phosphate; S-Methyl-5-thio-D-ribulose 1-phosphate; Nicotianamine; Aminoacyl-L-methionine; S-Glutathionyl-L-cysteine; 3-Sulfinylpyruvate; 3-Sulfopyruvate; 3-Mercaptolactate; S-Sulfo-L-cysteine; Ethylene; 3-(Methylthio)propanoate; Sulfur dioxide; 1-Deoxy-D-xylulose 5-phosphate; HSO3-; (S)-3-Sulfolactate; (2R)-3-Sulfolactate; 1,2-Dihydroxy-5-(methylthio)pent-1-en-3-one; 2,3-Diketo-5-methylthiopentyl-1-phosphate; 2-Hydroxy-3-keto-5-methylthiopentenyl-1-phosphate; N-Acyl-L-homoserine lactone; 5'-S-Methyl-5'-thioinosine; gamma-L-Glutamyl-L-2-aminobutyrate; Ophthalmate; S-Methyl-1-thio-D-xylulose 5-phosphate

Name of this pathway: Cysteine and methionine metabolism - Vibrio tubiashii
KEGG pathway vtu00270
Class: Metabolism > Amino acid metabolism

Cysteine and methionine are sulfur-containing amino acids. Cysteine is synthesized from serine through different pathways in different organism groups. In bacteria and plants, cysteine is converted from serine (via acetylserine) by transfer of hydrogen sulfide. In animals, methionine-derived homocysteine is used as sulfur source and its condensation product with serine (cystathionine) is converted to cysteine. Cysteine is metabolized to pyruvate in multiple routes. Methionine is an essential amino acid, which animals cannot synthesize. In bacteria and plants, methionine is synthesized from aspartate. S-Adenosylmethionine (SAM), synthesized from methionine and ATP, is a methyl group donor in many important transfer reactions including DNA methylation for regulation of gene expression. SAM may also be used to regenerate methionine in the methionine salvage pathway.

[Modules complete in this genome]
Cysteine biosynthesis, serine => cysteine (M00021)
Methionine biosynthesis, aspartate => homoserine => methionine (M00017)

[Related pathways]
Glycolysis / Gluconeogenesis; Alanine, aspartate and glutamate metabolism; Glycine, serine and threonine metabolism; Valine, leucine and isoleucine biosynthesis; Taurine and hypotaurine metabolism; Glutathione metabolism; Pyruvate metabolism; Propanoate metabolism; Pantothenate and CoA biosynthesis; Terpenoid backbone biosynthesis; Sulfur metabolism
